Pathway: Porphyrin metabolism - Francisella hispaniensis 3523
KEGG pathway fcn00860
Organism: Francisella hispaniensis 3523 (Prokaryotes > Bacteria > other Gammaproteobacteria > Francisella)
Derived from the reference map by orthology, which does not show that the pathway is active here.
Class: Metabolism > Metabolism of cofactors and vitamins

[Heme biosynthesis, plants and bacteria, glutamate => heme (module M00121, partly present)]
1. L-Glutamate => L-Glutamyl-tRNA(Glu). tRNA(Glu) + L-Glutamate + ATP <=> L-Glutamyl-tRNA(Glu) + Diphosphate + AMP (R05578, EC 6.1.1.17). Catalysed by glutamyl-tRNA synthetase: FN3523_0209.
2. L-Glutamyl-tRNA(Glu) => (S)-4-Amino-5-oxopentanoate. L-Glutamyl-tRNA(Glu) + NADPH + H+ <=> (S)-4-Amino-5-oxopentanoate + tRNA(Glu) + NADP+ (R04109, EC 1.2.1.70). Catalysed by glutamyl-tRNA reductase: FN3523_1609.
3. (S)-4-Amino-5-oxopentanoate => 5-Aminolevulinate. 5-Aminolevulinate <=> (S)-4-Amino-5-oxopentanoate (R02272, EC 5.4.3.8). Catalysed by glutamate-1-semialdehyde 2,1-aminomutase: FN3523_0980.
4. 5-Aminolevulinate => Porphobilinogen. 2 5-Aminolevulinate <=> Porphobilinogen + 2 H2O (R00036, EC 4.2.1.24). Catalysed by porphobilinogen synthase: FN3523_1253.
5. Porphobilinogen => Hydroxymethylbilane. 4 Porphobilinogen + H2O <=> Hydroxymethylbilane + 4 Ammonia (R00084, EC 2.5.1.61). Catalysed by hydroxymethylbilane synthase: FN3523_0121.
6. Hydroxymethylbilane => Uroporphyrinogen III. Hydroxymethylbilane <=> Uroporphyrinogen III + H2O (R03165, EC 4.2.1.75). Catalysed by uroporphyrinogen-III synthase: FN3523_1434.
7. Uroporphyrinogen III => Coproporphyrinogen III. Uroporphyrinogen III <=> Coproporphyrinogen III + 4 CO2 (R03197, EC 4.1.1.37). Catalysed by uroporphyrinogen decarboxylase: FN3523_1731.
8. Coproporphyrinogen III => Protoporphyrinogen IX. Coproporphyrinogen III + Oxygen <=> Protoporphyrinogen IX + 2 CO2 + 2 H2O (R03220, EC 1.3.3.3). Catalysed by coproporphyrinogen III oxidase: FN3523_1058.
9. Protoporphyrinogen IX => Protoporphyrin. Reaction R03222 or R09489 or R12605. No gene is listed for this step.
10. Protoporphyrin => Heme. Protoporphyrin + Fe2+ <=> Heme + 2 H+ (R00310, EC 4.98.1.1). Catalysed by protoporphyrin/coproporphyrin ferrochelatase: FN3523_0749.

[Further reactions]
- Coproporphyrin III => Fe-coproporphyrin III. Fe-coproporphyrin III + 2 H+ <=> Coproporphyrin III + Fe2+ (R11329, EC 4.99.1.9). Catalysed by protoporphyrin/coproporphyrin ferrochelatase: FN3523_0749.
- Fe-coproporphyrin III => Heme. Fe-coproporphyrin III + 2 S-Adenosyl-L-methionine <=> Heme + 2 CO2 + 2 5'-Deoxyadenosine + 2 L-Methionine (R12002, EC 1.3.98.6). Catalysed by AdoMet-dependent heme synthase: FN3523_1115.
- Uroporphyrinogen I => Coproporphyrinogen I. Uroporphyrinogen I <=> Coproporphyrinogen I + 4 CO2 (R04972, EC 4.1.1.37). Catalysed by uroporphyrinogen decarboxylase: FN3523_1731.
- Fe2+ => Fe3+. Oxygen + 4 Fe2+ + 4 H+ <=> 4 Fe3+ + 2 H2O (R00078, EC 1.16.3.1). Catalysed by bacterioferritin: FN3523_1469.
- Heme => Heme O. Heme + H2O + trans,trans-Farnesyl diphosphate <=> Heme O + Diphosphate (R07411, EC 2.5.1.141). Catalysed by heme o synthase: FN3523_0185.
